A KEGG organism pathway
Organism: Clostridiales bacterium FE2010 (Prokaryotes > Bacteria > Clostridia > unclassified Eubacteriales)
Derived from the reference map by orthology, which does not show that the pathway is active here.
Only part of this genome's gene assignments is listed here.

Genes
  ligA (JS518_05325): NAD-dependent DNA ligase LigA [K01972; EC 6.5.1.2]
  JS518_07500: DNA polymerase III subunit alpha [K02337; EC 2.7.7.7]
  dnaN (JS518_12485): DNA polymerase III subunit beta [K02338; EC 2.7.7.7]
  holA (JS518_05685): DNA polymerase III subunit delta [K02340; EC 2.7.7.7]
  holB (JS518_05015): DNA polymerase III subunit delta' [K02341; EC 2.7.7.7]
  dnaX (JS518_05220): DNA polymerase III subunit gamma/tau [K02343; EC 2.7.7.7]
  JS518_13235: single-stranded DNA-binding protein [K03111]
  mutS (JS518_05275): DNA mismatch repair protein MutS [K03555]
  mutL (JS518_05270): DNA mismatch repair endonuclease MutL [K03572]
  xseA (JS518_03500): exodeoxyribonuclease VII large subunit [K03601; EC 3.1.11.6]
  xseB (JS518_03505): exodeoxyribonuclease VII small subunit [K03602; EC 3.1.11.6]
  JS518_02550: UvrD-helicase domain-containing protein [K03657; EC 5.6.2.4]
  JS518_05330: UvrD-helicase domain-containing protein [K03657; EC 5.6.2.4]
  JS518_10415: PolC-type DNA polymerase III [K03763; EC 2.7.7.7]
  JS518_01445: DNA mismatch repair protein MutS [K07456]
  JS518_11740: endonuclease MutS2 [K07456]
  recJ (JS518_11780): single-stranded-DNA-specific exonuclease RecJ [K07462; EC 3.1.-.-]

This pathway is Mismatch repair - Clostridiales bacterium FE2010.
KEGG pathway cbaf03430
Class: Genetic Information Processing > Replication and repair
